MapMan bin: RNA processing > organelle machinery > pre-RNA splicing > plastidial RNA splicing > splicing factor (U18-L8)
Species: Manihot esculenta
Database: MapMan bin assignment (MapMan store resource 540)
Identifier: 16.6.1.1.18
Parent bin: RNA processing > organelle machinery > pre-RNA splicing > plastidial RNA splicing

Genes assigned to this bin (1):
- LOC110614902 (50S ribosomal protein L18)
